One subsystem of AGORA2 Streptococcus oralis subsp tigurinus 1366, a genome-scale metabolic model of Streptococcus oralis subsp tigurinus 1366, version 2.01: 3 reactions and 1 gene.

- H2O + Melibiose => D-Galactose + D-glucose in the cytosol. a-galactosidase (melibiose) (EC 3.2.1.22), encoded by H353_RS13585.
- H2O + Stachyose <=> D-Galactose + Raffinose in the cytosol. a-galactosidase (stachyose) (EC 3.2.1.22), encoded by H353_RS13585.
- H2O + Raffinose => D-Galactose + Sucrose in the cytosol. Raffinose galactohydrolase (EC 3.2.1.22), encoded by H353_RS13585.

Subsystem: Plant polysaccharide degradation